Pathway: alpha-Linolenic acid metabolism - Caenorhabditis elegans (nematode)
KEGG pathway cel00592
Organism: Caenorhabditis elegans (nematode) (Eukaryotes > Animals > other Ecdysozoa > Nematodes)
The steps and any description are KEGG's general ones. This genome's genes are matched to them by orthology.
Class: Metabolism > Lipid metabolism

[Reactions]
OPC8-CoA => trans-2-Enoyl-OPC8-CoA. OPC8-CoA + FAD <=> trans-2-Enoyl-OPC8-CoA + FADH2 (R07888, EC 1.3.3.6). Catalysed by acyl-CoA oxidase: acox-1.5 (CELE_C48B4.1), acox-1.1 (CELE_F08A8.1), acox-1.2 (CELE_F08A8.2), acox-1.3 (CELE_F08A8.3), acox-1.4 (CELE_F08A8.4), acox-3 (CELE_F58F9.7), acox-1.6 (CELE_F59F4.1).
OPC6-CoA => trans-2-Enoyl-OPC6-CoA. OPC6-CoA + FAD <=> trans-2-Enoyl-OPC6-CoA + FADH2 (R07892, EC 1.3.3.6). Catalysed by acyl-CoA oxidase: acox-1.5, acox-1.1, acox-1.2, acox-1.3, acox-1.4, acox-3, acox-1.6.
OPC4-CoA => trans-2-Enoyl-OPC4-CoA. OPC4-CoA + FAD <=> trans-2-Enoyl-OPC4-CoA + FADH2 (R07896, EC 1.3.3.6). Catalysed by acyl-CoA oxidase: acox-1.5, acox-1.1, acox-1.2, acox-1.3, acox-1.4, acox-3, acox-1.6.
Phosphatidylcholine => (9Z,12Z,15Z)-Octadecatrienoic acid. Phosphatidylcholine + H2O <=> 1-Acyl-sn-glycero-3-phosphocholine + (9Z,12Z,15Z)-Octadecatrienoic acid (R07859, EC 3.1.1.4). Catalysed by secretory phospholipase A2: C03H5.4 (CELE_C03H5.4), C07E3.9 (CELE_C07E3.9); calcium-independent phospholipase A2: ipla-2 (CELE_F47A4.5), ipla-3 (CELE_W07A8.2).
